Pathway: Alanine, aspartate and glutamate metabolism - Cyanothece sp. PCC 7425
KEGG pathway cyn00250
Organism: Cyanothece sp. PCC 7425 (Prokaryotes > Bacteria > Cyanobacteriota > Cyanothece)
The steps and any description are KEGG's general ones. This genome's genes are matched to them by orthology.
Class: Metabolism > Amino acid metabolism

Reactions:
  Succinate semialdehyde => Succinate. Succinate semialdehyde + NAD+ + H2O <=> Succinate + NADH + H+ (R00713, EC 1.2.1.16). Catalysed by succinate-semialdehyde dehydrogenase / glutarate-semialdehyde dehydrogenase: Cyan7425_2711.
  Succinate semialdehyde => Succinate. Succinate semialdehyde + NADP+ + H2O <=> Succinate + NADPH + H+ (R00714, EC 1.2.1.16, 1.2.1.79). Catalysed by succinate-semialdehyde dehydrogenase / glutarate-semialdehyde dehydrogenase: Cyan7425_2711.
  L-Glutamate <=> Ammonia + 2-Oxoglutarate. L-Glutamate + NADP+ + H2O <=> 2-Oxoglutarate + Ammonia + NADPH + H+ (R00248, EC 1.4.1.4). Catalysed by glutamate dehydrogenase (NADP+): Cyan7425_4908.
  L-Glutamate => L-Glutamine. ATP + L-Glutamate + Ammonia <=> ADP + Orthophosphate + L-Glutamine (R00253, EC 6.3.1.2). Catalysed by glutamine synthetase: Cyan7425_0282, Cyan7425_1839, Cyan7425_1965, Cyan7425_4041.
  L-Glutamine => Ammonia + L-Glutamate. L-Glutamine + H2O <=> L-Glutamate + Ammonia (R00256, EC 3.5.1.2, 6.3.5.5). Catalysed by glutaminase: Cyan7425_0660, Cyan7425_1969, Cyan7425_2799; carbamoyl-phosphate synthase large subunit: Cyan7425_1672; carbamoyl-phosphate synthase small subunit: Cyan7425_1942; phosphoribosylformylglycinamidine synthase subunit PurQ / glutaminase: Cyan7425_3198.
  L-Glutamine => Carbamoyl phosphate. 2 ATP + L-Glutamine + HCO3- + H2O <=> 2 ADP + Orthophosphate + L-Glutamate + Carbamoyl phosphate (R00575, EC 6.3.5.5). Catalysed by carbamoyl-phosphate synthase large subunit: Cyan7425_1672; carbamoyl-phosphate synthase small subunit: Cyan7425_1942.
  L-Glutamine => D-Glucosamine 6-phosphate. L-Glutamine + D-Fructose 6-phosphate <=> L-Glutamate + D-Glucosamine 6-phosphate (R00768, EC 2.6.1.16). Catalysed by glutamine---fructose-6-phosphate transaminase (isomerizing): Cyan7425_2634, Cyan7425_4894.
  L-Glutamine => 5-Phosphoribosylamine. 5-Phosphoribosylamine + Diphosphate + L-Glutamate <=> L-Glutamine + 5-Phospho-alpha-D-ribose 1-diphosphate + H2O (R01072, EC 2.4.2.14). Catalysed by amidophosphoribosyltransferase: Cyan7425_3588.
  Pyruvate => L-Alanine. L-Alanine + NAD+ + H2O <=> Pyruvate + Ammonia + NADH + H+ (R00396, EC 1.4.1.1). Catalysed by alanine dehydrogenase: Cyan7425_1177.
  L-Aspartate <=> Oxaloacetate. L-Aspartate + 2-Oxoglutarate <=> Oxaloacetate + L-Glutamate (R00355, EC 2.6.1.1). Catalysed by aspartate aminotransferase: Cyan7425_4061.
  L-Aspartate => Oxaloacetate. L-Aspartate + H2O + Oxygen <=> Oxaloacetate + Ammonia + Hydrogen peroxide (R00357, EC 1.4.3.16). Catalysed by L-aspartate oxidase: Cyan7425_2374, Cyan7425_2375.
  L-Asparagine => L-Aspartate. L-Asparagine + H2O <=> L-Aspartate + Ammonia (R00485, EC 3.5.1.1). Catalysed by L-asparaginase: Cyan7425_4556; L-asparaginase / beta-aspartyl-peptidase: Cyan7425_0896, Cyan7425_4448.
  L-Aspartate <=> L-Asparagine. ATP + L-Aspartate + L-Glutamine + H2O <=> AMP + Diphosphate + L-Asparagine + L-Glutamate (R00578, EC 6.3.5.4). Catalysed by asparagine synthase (glutamine-hydrolysing): Cyan7425_1026, Cyan7425_2952, Cyan7425_3874, Cyan7425_4960.
  L-Aspartate => N6-(1,2-Dicarboxyethyl)-AMP. GTP + IMP + L-Aspartate <=> GDP + Orthophosphate + N6-(1,2-Dicarboxyethyl)-AMP (R01135, EC 6.3.4.4). Catalysed by adenylosuccinate synthase: Cyan7425_2532.
  N6-(1,2-Dicarboxyethyl)-AMP => Fumarate. N6-(1,2-Dicarboxyethyl)-AMP <=> Fumarate + AMP (R01083, EC 4.3.2.2). Catalysed by adenylosuccinate lyase: Cyan7425_4233.
  L-Aspartate => N-Carbamoyl-L-aspartate. Carbamoyl phosphate + L-Aspartate <=> Orthophosphate + N-Carbamoyl-L-aspartate (R01397, EC 2.1.3.2). Catalysed by aspartate carbamoyltransferase catalytic subunit: Cyan7425_3762.
  L-Aspartate => N-(L-Arginino)succinate. ATP + L-Citrulline + L-Aspartate <=> AMP + Diphosphate + N-(L-Arginino)succinate (R01954, EC 6.3.4.5). Catalysed by argininosuccinate synthase: Cyan7425_1848.
  N-(L-Arginino)succinate => Fumarate. N-(L-Arginino)succinate <=> Fumarate + L-Arginine (R01086, EC 4.3.2.1). Catalysed by argininosuccinate lyase: Cyan7425_2754.
